Organism: Chloroceryle aenea. Proteins placed by automatic annotation (unreviewed entries).

Sub-pathway: serotonin from L-tryptophan
Step 1 of 2: tryptophan 5-monooxygenase (EC 1.14.16.4). Genes: Tph1 (CHLAEN_R01474, A0A7K9TS10)
  (6R)-L-erythro-5,6,7,8-tetrahydrobiopterin + L-tryptophan + O2 = 5-hydroxy-L-tryptophan + (4aS,6R)-4a-hydroxy-L-erythro-5,6,7,8-tetrahydrobiopterin [RHEA:16709]

Pathway: serotonin biosynthesis (aromatic compound metabolism) in Chloroceryle aenea.
